Linoleic acid metabolism - Janthinobacterium sp. HH102
KEGG pathway jah00591
Organism: Janthinobacterium sp. HH102 (Prokaryotes > Bacteria > Betaproteobacteria > Janthinobacterium)
The steps and any description are KEGG's general ones. This genome's genes are matched to them by orthology.
Class: Metabolism > Lipid metabolism

Reactions:
Phosphatidylcholine => Linoleate. Phosphatidylcholine + H2O <=> 1-Acyl-sn-glycero-3-phosphocholine + Linoleate (R07064, EC 3.1.1.4). Catalysed by phospholipase A1/A2: JAB4_032580.
Linoleate => (6Z,9Z,12Z)-Octadecatrienoic acid. Linoleate + 2 Reduced ferredoxin + Oxygen + 2 H+ <=> (6Z,9Z,12Z)-Octadecatrienoic acid + 2 Oxidized ferredoxin + 2 H2O (R07063, EC 1.14.19.46). Catalysed by sn-1 linoleoyl-lipid 6-desaturase: JAB4_050380.
